A KEGG organism pathway
Organism: Microbacterium aurugineum (Prokaryotes > Bacteria > Actinomycetota > Microbacterium)
Genes are placed on KEGG's reference pathway by orthology. The organism may not use every step.

[Reactions]
1-Acyl-sn-glycerol 3-phosphate => Phosphatidate. Phosphatidate + CoA <=> 1-Acyl-sn-glycerol 3-phosphate + Acyl-CoA (R02241, EC 2.3.1.51). Catalysed by 1-acyl-sn-glycerol-3-phosphate acyltransferase: KV397_06190, KV397_09710.
sn-Glycerol 3-phosphate => Glycerol. sn-Glycerol 3-phosphate + H2O <=> Glycerol + Orthophosphate (R00841, EC 3.1.3.21). Catalysed by glycerol-1-phosphatase: KV397_05805.
Glycerol => sn-Glycerol 3-phosphate. ATP + Glycerol <=> ADP + sn-Glycerol 3-phosphate (R00847, EC 2.7.1.30). Catalysed by glycerol kinase: glpK (KV397_08805).
1,2-Diacyl-sn-glycerol => Phosphatidate. ATP + 1,2-Diacyl-sn-glycerol <=> ADP + Phosphatidate (R02240, EC 2.7.1.107). Catalysed by diacylglycerol kinase (ATP): KV397_07635.
Glycerone => Glycerone phosphate. Phosphoenolpyruvate + Glycerone <=> Pyruvate + Glycerone phosphate (R01012, EC 2.7.1.121). Catalysed by phosphoenolpyruvate---glycerone phosphotransferase subunit DhaK: dhaK (KV397_11780), KV397_14845; phosphoenolpyruvate---glycerone phosphotransferase subunit DhaL: dhaL (KV397_11775).
D-Glyceraldehyde <=> D-Glycerate. D-Glyceraldehyde + NAD+ + H2O <=> D-Glycerate + NADH + H+ (R01752, EC 1.2.1.3). Catalysed by aldehyde dehydrogenase (NAD+): KV397_06595, KV397_16505.
D-Glycerate => 2-Phospho-D-glycerate. D-Glycerate + ATP <=> 2-Phospho-D-glycerate + ADP (R08572, EC 2.7.1.165). Catalysed by glycerate 2-kinase: KV397_02220, KV397_03700.

This pathway is Glycerolipid metabolism - Microbacterium aurugineum.
KEGG pathway maug00561
Class: Metabolism > Lipid metabolism
